Carbohydrate-active enzymes of one genome, by CAZy family (locus or protein name [GenBank protein]).
Glycoside Hydrolases (GH) in 82 proteins; GlycosylTransferases (GT) in 54 proteins; Polysaccharide Lyases (PL) in 2 proteins; Carbohydrate Esterases (CE) in 8 proteins; Auxiliary Activitys (AA) in 1 proteins; Carbohydrate-Binding Modules (CBM) in 82 proteins

GH1
  ACSHT8_10065 [XXO18916.1]
  ACSHT8_12460 [XXO19365.1]
GH3
  ACSHT8_03275 [XXO17644.1]
  ACSHT8_30120 [XXO16152.1]
  ACSHT8_24880 [XXO20373.1]
GH4
  ACSHT8_07485 [XXO18435.1]
GH5
  ACSHT8_06765 [XXO18297.1]
  ACSHT8_11600 [XXO19198.1]
GH13
  ACSHT8_16480 [XXO20098.1]
  ACSHT8_06415 [XXO18231.1]
  ACSHT8_31225 [XXO20432.1]
  ACSHT8_16485 (TreS) [XXO20099.1]
  ACSHT8_06935 [XXO18329.1]
GH13+CBM20
  ACSHT8_06410 [XXO18230.1]
GH13+CBM41+CBM41+CBM48+GH13
  ACSHT8_06445 (PulA) [XXO18237.1]
GH15
  ACSHT8_25330 (OtsB) [XXO15265.1]
GH16
  ACSHT8_02220 (fragment) [XXO17456.1]
GH16+CBM6
  ACSHT8_10040 [XXO18911.1]
GH18
  ACSHT8_09405 [XXO18794.1]
GH18+CBM32
  ACSHT8_11575 [XXO19193.1]
GH20
  ACSHT8_08765 (fragment) [XXO18676.1]
GH20+CBM13
  ACSHT8_10455 [XXO18989.1]
GH20+CBM32
  ACSHT8_10190 [XXO18939.1]
  ACSHT8_06375 [XXO18223.1]
GH20+CBM32+CBM13
  ACSHT8_08750 [XXO18673.1]
  ACSHT8_09780 [XXO18868.1]
  ACSHT8_09775 [XXO18867.1]
GH20+CBM32+CBM32
  ACSHT8_17090 [XXO13735.1]
  ACSHT8_09410 [XXO18795.1]
GH25
  ACSHT8_21955 [XXO14650.1]
GH27
  ACSHT8_29060 [XXO15950.1]
GH27+CBM51+CBM51
  ACSHT8_31005 [XXO16317.1]
GH29
  ACSHT8_30940 [XXO16304.1]
GH29+CBM47+CBM13
  ACSHT8_08755 [XXO18674.1]
GH31+CBM32+CBM32
  ACSHT8_07760 [XXO18488.1]
GH31+CBM51
  ACSHT8_14790 [XXO19804.1]
GH35
  ACSHT8_08030 [XXO18537.1]
GH38
  ACSHT8_11570 [XXO19192.1]
GH43
  ACSHT8_13945 [XXO19642.1]
GH57
  ACSHT8_16410 [XXO20084.1]
GH63+CBM13
  ACSHT8_02640 [XXO17528.1]
GH65
  ACSHT8_34405 [XXO16964.1]
GH73
  ACSHT8_23820 [XXO14985.1]
GH76
  ACSHT8_22330 [XXO14716.1]
GH89+CBM13
  ACSHT8_34695 [XXO17021.1]
GH92
  ACSHT8_07360 [XXO20205.1]
  ACSHT8_04925 [XXO17958.1]
GH92+CBM32
  ACSHT8_02190 [XXO17450.1]
GH95
  ACSHT8_34705 [XXO17023.1]
GH95+CBM13
  ACSHT8_06525 [XXO18251.1]
GH95+CBM13+CBM13
  ACSHT8_29100 [XXO15958.1]
GH101+CBM32+CBM32
  ACSHT8_08050 [XXO18541.1]
GH101+CBM51
  ACSHT8_30330 [XXO16192.1]
GH109
  ACSHT8_01975 [XXO17407.1]
GH125
  ACSHT8_04005 [XXO17778.1]
GH136
  ACSHT8_09440 [XXO18801.1]
GH136+CBM32
  ACSHT8_07775 [XXO18491.1]
GH141
  ACSHT8_09770 [XXO18866.1]
  ACSHT8_11105 [XXO19112.1]
GH141+CBM47
  ACSHT8_29155 [XXO15969.1]
GH154
  ACSHT8_06815 [XXO18307.1]
GH171
  ACSHT8_24875 [XXO15180.1]
GH176
  ACSHT8_04505 [XXO17874.1]
GH184
  ACSHT8_08910 [XXO18699.1]
  ACSHT8_28380 [XXO15830.1]
GHnc
  ACSHT8_15635 [XXO19943.1]
  ACSHT8_22585 [XXO14761.1]
  ACSHT8_01605 [XXO17338.1]
  ACSHT8_26985 [XXO15576.1]
  ACSHT8_28765 [XXO15898.1]
  ACSHT8_16975 [XXO13718.1]
  ACSHT8_15995 [XXO20005.1]
  ACSHT8_12085 [XXO19293.1]
  ACSHT8_26960 [XXO15572.1]
  ACSHT8_10690 [XXO19032.1]
  ACSHT8_15470 [XXO19924.1]
GHnc+CBM50
  ACSHT8_25820 [XXO15360.1]
GT1
  ACSHT8_05980 [XXO18157.1]
  ACSHT8_20580 [XXO14395.1]
  ACSHT8_29285 [XXO15993.1]
  ACSHT8_04275 [XXO17828.1]
GT2
  ACSHT8_04635 [XXO17900.1]
  ACSHT8_18560 [XXO14017.1]
  ACSHT8_04415 [XXO17856.1]
  ACSHT8_09950 [XXO18893.1]
  ACSHT8_23965 [XXO15013.1]
  ACSHT8_24085 (Glft1) [XXO15036.1]
  ACSHT8_21410 [XXO14547.1]
  ACSHT8_18495 [XXO14006.1]
  ACSHT8_18545 [XXO14015.1]
  ACSHT8_26215 [XXO15436.1]
  ACSHT8_21385 [XXO14542.1]
  ACSHT8_01825 [XXO20168.1]
  ACSHT8_29890 [XXO20421.1]
  ACSHT8_23985 [XXO15017.1]
GT2+GT4
  ACSHT8_21440 [XXO14553.1]
GT2+GTnc
  ACSHT8_18565 [XXO14018.1]
GT4
  ACSHT8_20555 [XXO14390.1]
  ACSHT8_20990 (MshA) [XXO14466.1]
  ACSHT8_04510 [XXO17875.1]
  ACSHT8_27790 (GlgA) [XXO20403.1]
  ACSHT8_21345 [XXO14534.1]
  ACSHT8_20560 [XXO14391.1]
  ACSHT8_11000 [XXO19091.1]
  ACSHT8_30650 [XXO20429.1]
  ACSHT8_32940 [XXO16683.1]
  ACSHT8_18550 [XXO20299.1]
  ACSHT8_07365 [XXO18411.1]
  ACSHT8_16415 [XXO20085.1]
  ACSHT8_18570 [XXO14019.1]
  ACSHT8_18555 [XXO14016.1]
  ACSHT8_26220 [XXO15437.1]
  ACSHT8_23980 [XXO15016.1]
GT20
  ACSHT8_25335 [XXO15266.1]
GT28
  ACSHT8_12870 (MurG) [XXO19440.1]
GT35
  ACSHT8_16475 (GlgP) [XXO20097.1]
GT39
  ACSHT8_26740 [XXO20388.1]
GT51
  ACSHT8_22885 [XXO14818.1]
  ACSHT8_24695 [XXO15146.1]
GT81
  ACSHT8_27710 [XXO15706.1]
GT87
  ACSHT8_27200 [XXO15615.1]
  ACSHT8_18670 (fragment) [XXO14039.1]
GT119
  ACSHT8_12875 (FtsW) [XXO19441.1]
  ACSHT8_23320 [XXO14897.1]
GTnc
  ACSHT8_10590 [XXO19013.1]
  ACSHT8_03420 [XXO17672.1]
GTnc+GT4
  ACSHT8_23495 [XXO14929.1]
PL8
  ACSHT8_09415 [XXO18796.1]
PL8+CBM96
  ACSHT8_06775 [XXO18299.1]
CE4
  ACSHT8_05470 [XXO18061.1]
CE4+GT2
  ACSHT8_19065 [XXO14115.1]
CE9
  ACSHT8_22240 (NagA) [XXO14701.1]
CE14
  ACSHT8_27255 (McA) [XXO15626.1]
  ACSHT8_25465 [XXO15291.1]
  ACSHT8_27625 (MshB) [XXO15692.1]
CEnc+CBM13
  ACSHT8_11445 [XXO19170.1]
  ACSHT8_09425 [XXO18798.1]
AA10+CBM12
  ACSHT8_03130 [XXO17622.1]
CBM2+GH18
  ACSHT8_03270 [XXO17643.1]
CBM6
  ACSHT8_09550 [XXO18822.1]
  ACSHT8_02020 [XXO17416.1]
CBM6+CBM13
  ACSHT8_29095 [XXO15957.1]
  ACSHT8_29090 [XXO15956.1]
  ACSHT8_31105 [XXO16336.1]
  ACSHT8_25625 [XXO15322.1]
CBM6+CBM91+CBM91+CBM91
  ACSHT8_10290 [XXO18958.1]
CBM6+CBMnc+CBMnc
  ACSHT8_09735 [XXO18859.1]
CBM12
  ACSHT8_31405 [XXO16391.1]
  ACSHT8_07630 [XXO18462.1]
CBM12+GH18
  ACSHT8_02240 [XXO17460.1]
CBM13
  ACSHT8_31450 [XXO16399.1]
  ACSHT8_07915 [XXO18517.1]
  ACSHT8_01955 [XXO17403.1]
CBM13+CBM13
  ACSHT8_13010 [XXO19468.1]
  ACSHT8_29800 [XXO16095.1]
CBM16+GH18
  ACSHT8_16705 [XXO20140.1]
CBM32
  ACSHT8_29190 [XXO15976.1]
  ACSHT8_33155 [XXO16726.1]
  ACSHT8_01950 [XXO17402.1]
  ACSHT8_03520 [XXO17691.1]
  ACSHT8_21320 [XXO14529.1]
  ACSHT8_34620 [XXO17006.1]
CBM32+CBM32
  ACSHT8_32350 [XXO16570.1]
CBM35+CBM13
  ACSHT8_09430 [XXO18799.1]
CBM48+GH13
  ACSHT8_16450 (GlgX) [XXO20092.1]
  ACSHT8_16500 (GlgB) [XXO20102.1]
CBM50
  ACSHT8_08985 [XXO18713.1]
  ACSHT8_24460 [XXO15105.1]
  ACSHT8_12190 [XXO19313.1]
  ACSHT8_06465 [XXO18240.1]
CBM57
  ACSHT8_09695 [XXO18851.1]
  ACSHT8_13675 [XXO19593.1]
CBM92
  ACSHT8_00685 [XXO17188.1]
  ACSHT8_04735 [XXO17920.1]
CBM96
  ACSHT8_34030 [XXO16890.1]
CBM96+CBM96
  ACSHT8_02185 [XXO17449.1]
CBMnc
  ACSHT8_07020 [XXO18346.1]
  ACSHT8_29025 [XXO15943.1]

The entry described above is Actinokineospora sp. HUAS TT18.